Complex: Predicted complex ATAD2-DHX37-FSAF1
Organism: Homo sapiens
Complex Portal accession: CPX-17410

Components:
- ATAD2 (ATPase family AAA domain-containing protein 2, UniProt Q6PL18)
- DHX37 (Probable ATP-dependent RNA helicase DHX37, UniProt Q8IY37)
- FSAF1 (40S small subunit processome assembly factor 1, UniProt Q8NDD1)

hu.MAP: huMAP3_11846.1
Evidence: machine learning method evidence used in automatic assertion (ECO:0008004)